EMBL GEMs Legionella adelaidensis 1762 AUS E: Pyrimidine metabolism
Organism: Legionella adelaidensis 1762 AUS E
4 reactions and 3 genes.
The model file names no subsystems; reactions are grouped by the subsystem or pathway that their identifiers have in BiGG, VMH, KEGG or MetaCyc, so a group may be only a fragment of its pathway.

1. DCTP deaminase (DCTPD2), EC 3.5.4.13
   CTP + H+ + H2O => Ammonium + UTP  (cytosol)
   Genes: WP_058463099.1

2. Nucleoside-triphosphatase (UTP) (NTP7), EC 3.6.1.5
   H2O + UTP => H+ + Phosphate + UDP  (cytosol)
   Genes: WP_058461616.1

3. ITP:cytidine 5'-phosphotransferase (ITCY), EC 2.7.1.48
   Cytidine + ITP => CMP + H+ + IDP  (cytosol)
   Genes: WP_058462012.1

4. Uridine kinase (ITP:Uridine) (URIK3), EC 2.7.1.48
   ITP + Uridine => H+ + IDP + UMP  (cytosol)
   Genes: WP_058462012.1